Lipopolysaccharide biosynthesis in Jiulongibacter sediminis

Class: Bacterial outer membrane biogenesis. Proteins placed by automatic annotation (unreviewed entries).

Member: 3-deoxy-8-phosphooctulonate synthase (EC 2.5.1.55). Genes: AFM12_09335 (A0A0N8H9Z8)
  D-arabinose 5-phosphate + phosphoenolpyruvate + H2O = 3-deoxy-alpha-D-manno-2-octulosonate-8-phosphate + phosphate [RHEA:14053]
